Acetyl-CoA biosynthesis in Streptococcus cuniculi

Class: Metabolic intermediate biosynthesis. Proteins placed by automatic annotation (unreviewed entries).

Sub-pathway: acetyl-CoA from acetate
Step 1 of 2: acetate kinase (EC 2.7.2.1). Genes: ackA (BU202_08035, A0A1Q8E649)
  acetate + ATP = acetyl phosphate + ADP [RHEA:11352]
